Pathway: Glycosylphosphatidylinositol (GPI)-anchor biosynthesis - Fusarium pseudograminearum
KEGG pathway fpu00563
Organism: Fusarium pseudograminearum (Eukaryotes > Fungi > Ascomycetes > Sordariomycetes)
Projected from a reference pathway through KEGG orthologs, so not all of it need apply to this organism.
Class: Metabolism > Glycan biosynthesis and metabolism

GPI-anchor biosynthesis, core oligosaccharide (module M00065, partly present)
Step 1: 1-Phosphatidyl-D-myo-inositol => (GlcNAc)1 (Ino-P)1. UDP-N-acetyl-D-glucosamine + 1-Phosphatidyl-D-myo-inositol <=> UDP + G00143 (R05916, EC 2.4.1.198). Catalysed by phosphatidylinositol N-acetylglucosaminyltransferase subunit A: FPSE_01452; phosphatidylinositol N-acetylglucosaminyltransferase subunit H: FPSE_09869; phosphatidylinositol N-acetylglucosaminyltransferase subunit C: FPSE_06435; phosphatidylinositol N-acetylglucosaminyltransferase subunit Q: FPSE_04211; phosphatidylinositol N-acetylglucosaminyltransferase subunit P: FPSE_11658; dolichol phosphate-mannose biosynthesis regulatory protein: FPSE_03167.
Step 2: (GlcNAc)1 (Ino-P)1 => (GlcN)1 (Ino-P)1. G00143 + H2O <=> G00144 + Acetate (R05917, EC 3.5.1.89). Catalysed by N-acetylglucosaminylphosphatidylinositol deacetylase: FPSE_00115.
Step 3: (GlcN)1 (Ino-P)1 => (GlcN)1 (Ino(acyl)-P)1. G00144 + Palmitoyl-CoA <=> G00145 + CoA (R05918, EC 2.3.-.-). Catalysed by glucosaminylphosphatidylinositol acyltransferase: FPSE_00310.
Step 4: (GlcN)1 (Ino(acyl)-P)1 => (GlcN)1 (Ino(acyl)-P)1 (Man)1. Dolichyl phosphate D-mannose + G00145 <=> Dolichyl phosphate + G00146 (R05919, EC 2.4.1.-). Catalysed by GPI mannosyltransferase 1 subunit M: FPSE_05096.
Step 5: (GlcN)1 (Ino(acyl)-P)1 (Man)1 <=> (GlcN)1 (Ino(acyl)-P)1 (Man)2. G00146 + Dolichyl phosphate D-mannose <=> G13128 + Dolichyl phosphate (R12350, EC 2.4.1.-). Catalysed by GPI mannosyltransferase 2: FPSE_09647.
Step 6: (GlcN)1 (Ino(acyl)-P)1 (Man)2 <=> (GlcN)1 (Ino(acyl)-P)1 (Man)2 (EtN)1 (P)1. G13128 + Phosphatidylethanolamine <=> G00148 + 1,2-Diacyl-sn-glycerol (R12351, EC 2.7.-.-). Catalysed by GPI ethanolamine phosphate transferase 1: FPSE_09154.
Step 7: (GlcN)1 (Ino(acyl)-P)1 (Man)2 (EtN)1 (P)1 => (GlcN)1 (Ino(acyl)-P)1 (Man)3 (EtN)1 (P)1. Dolichyl phosphate D-mannose + G00148 <=> Dolichyl phosphate + G00149 (R05922, EC 2.4.1.-). Catalysed by GPI mannosyltransferase 3: FPSE_06136.
Step 8: (GlcN)1 (Ino(acyl)-P)1 (Man)3 (EtN)1 (P)1 => (GlcN)1 (Ino(acyl)-P)1 (Man)3 (EtN)2 (P)2. Phosphatidylethanolamine + G00149 <=> 1,2-Diacyl-sn-glycerol + G13044 (R08107, EC 2.7.-.-). Catalysed by GPI ethanolamine phosphate transferase 2/3 subunit F: FPSE_03650; GPI ethanolamine phosphate transferase 3 subunit O: FPSE_06181.
Step 9: (GlcN)1 (Ino(acyl)-P)1 (Man)3 (EtN)2 (P)2 => (GlcN)1 (Ino(acyl)-P)1 (Man)3 (EtN)3 (P)3. Phosphatidylethanolamine + G13044 <=> 1,2-Diacyl-sn-glycerol + G13152 (R12702, EC 2.7.-.-). Catalysed by GPI ethanolamine phosphate transferase 2/3 subunit F: FPSE_03650; ethanolamine phosphate transferase 2 subunit G: FPSE_08630.

GPI-anchor remodeling (module M00983, partly present)
Step 1: C22970 => C22971. C22970 + H2O <=> C22971 + Hexadecanoic acid (R13398, EC 3.-.-.-). Catalysed by GPI inositol-deacylase: FPSE_09148.
Step 2: C22971 => C22963. C22971 + H2O <=> C22963 + Ethanolamine phosphate (R13399, EC 3.1.-.-). Catalysed by ethanolamine phosphate phosphodiesterase: FPSE_03998, FPSE_04362.
Step 3: C22963 => C22964. C22963 + H2O <=> C22964 + Unsaturated fatty acid (R13394, EC 3.1.1.-). Catalysed by post-GPI attachment to proteins factor 3: FPSE_01026.
Step 4: C22964 => C22965. Reaction R13396. No gene is listed for this step.

Further reactions
Dolichyl phosphate D-mannose + (GlcN)1 (Ino(acyl)-P)1 (Man)3 (EtN)1 (P)1 => (GlcN)1 (Ino(acyl)-P)1 (Man)4 (EtN)1 (P)1. Dolichyl phosphate D-mannose + G00149 <=> Dolichyl phosphate + G00140 (R07129, EC 2.4.1.-). Catalysed by GPI mannosyltransferase 4: FPSE_04803.
(GlcN)1 (Ino(acyl)-P)1 (Man)4 (EtN)1 (P)1 + Phosphatidylethanolamine => (GlcN)1 (Ino(acyl)-P)1 (Man)4 (EtN)2 (P)2. Phosphatidylethanolamine + G00140 <=> 1,2-Diacyl-sn-glycerol + G00141 (R05923, EC 2.7.-.-). Catalysed by GPI ethanolamine phosphate transferase 2/3 subunit F: FPSE_03650; GPI ethanolamine phosphate transferase 3 subunit O: FPSE_06181.
(GlcN)1 (Ino(acyl)-P)1 (Man)4 (EtN)2 (P)2 + Phosphatidylethanolamine => (GlcN)1 (Ino(acyl)-P)1 (Man)4 (EtN)3 (P)3. Phosphatidylethanolamine + G00141 <=> 1,2-Diacyl-sn-glycerol + G00151 (R05924, EC 2.7.-.-). Catalysed by GPI ethanolamine phosphate transferase 2/3 subunit F: FPSE_03650; ethanolamine phosphate transferase 2 subunit G: FPSE_08630.
C22972 => Hexadecanoic acid + C22966. C22972 + H2O <=> C22966 + Hexadecanoic acid (R12687, EC 3.-.-.-). Catalysed by GPI inositol-deacylase: FPSE_09148.
C22966 => C22967. C22966 + H2O <=> C22967 + Unsaturated fatty acid (R13395, EC 3.1.1.-). Catalysed by post-GPI attachment to proteins factor 3: FPSE_01026.
Cerotoyl-CoA + C22967 => C22968. C22967 + Cerotoyl-CoA <=> C22968 + CoA (R13397). Catalysed by membrane-bound O-acyltransferase GUP1_2: FPSE_09725.
(GlcN)1 (Man)4 (EtN)1 (P)1 (protein)1 (Cer)1 (Ino-P)1 => (GlcN)1 (Man)5 (EtN)1 (P)1 (protein)1 (Cer)1 (Ino-P)1. GDP-D-mannose + G13356 <=> GDP + G13357 (R13393, EC 2.4.1.-). Catalysed by alpha1,3-mannosyltransferase: FPSE_04595.

Other genes on the map
FPSE_12264: hypothetical protein [K05289]
FPSE_05915: hypothetical protein [K05290]
FPSE_10297: hypothetical protein [K05291]
FPSE_00210: hypothetical protein [K05292]
FPSE_00303: hypothetical protein [K05293]
FPSE_04224: hypothetical protein [K27881]
